Organism: Falcunculus frontatus. Proteins placed by automatic annotation (unreviewed entries).

Sub-pathway: CTP from cytidine
Step 1 of 3: uridine/cytidine kinase (EC 2.7.1.48). Genes: Uckl1_0 (FALFRO_R12135, A0A7K6KYH2)
  uridine + ATP = UMP + ADP + H(+) [RHEA:16825]
  cytidine + ATP = CMP + ADP + H(+) [RHEA:24674]
Step 1 of 3: uridine/cytidine kinase (EC 2.7.1.48). Genes: Uck1 (FALFRO_R10812, A0A7K6LLP1), Uck2 (FALFRO_R12320, A0A7K6LQL9)
  cytidine + ATP = CMP + ADP + H(+) [RHEA:24674]
  uridine + ATP = UMP + ADP + H(+) [RHEA:16825]

Pathway: CTP biosynthesis via salvage pathway (pyrimidine metabolism) in Falcunculus frontatus.
